# Thiamine metabolism - Faecalibacterium wellingii
KEGG pathway fah00730
Organism: Faecalibacterium wellingii (Prokaryotes > Bacteria > Clostridia > Faecalibacterium)
Derived from the reference map by orthology, which does not show that the pathway is active here.
Only part of this genome's gene assignments is listed here.
Class: Metabolism > Metabolism of cofactors and vitamins

Thiamine salvage pathway, HMP/HET => TMP (module M00899, complete in this genome):
(1) 5-(2-Hydroxyethyl)-4-methylthiazole => 4-Methyl-5-(2-phosphooxyethyl)thiazole. ATP + 5-(2-Hydroxyethyl)-4-methylthiazole <=> ADP + 4-Methyl-5-(2-phosphooxyethyl)thiazole (R04448, EC 2.7.1.50). Catalysed by hydroxyethylthiazole kinase: thiM (MTP37_02650).
(2) New starting compound: 4-Amino-5-hydroxymethyl-2-methylpyrimidine => 4-Amino-2-methyl-5-(phosphooxymethyl)pyrimidine. ATP + 4-Amino-5-hydroxymethyl-2-methylpyrimidine <=> ADP + 4-Amino-2-methyl-5-(phosphooxymethyl)pyrimidine (R03471, EC 2.7.1.49). Catalysed by hydroxymethylpyrimidine/phosphomethylpyrimidine kinase: thiD (MTP37_05940).
(3) 4-Amino-2-methyl-5-(phosphooxymethyl)pyrimidine => 4-Amino-5-hydroxymethyl-2-methylpyrimidine diphosphate. ATP + 4-Amino-2-methyl-5-(phosphooxymethyl)pyrimidine <=> ADP + 4-Amino-5-hydroxymethyl-2-methylpyrimidine diphosphate (R04509, EC 2.7.4.7). Catalysed by hydroxymethylpyrimidine/phosphomethylpyrimidine kinase: thiD.
(4) 4-Amino-5-hydroxymethyl-2-methylpyrimidine diphosphate + 4-Methyl-5-(2-phosphooxyethyl)thiazole => Thiamin monophosphate. 4-Amino-5-hydroxymethyl-2-methylpyrimidine diphosphate + 4-Methyl-5-(2-phosphooxyethyl)thiazole <=> Diphosphate + Thiamin monophosphate (R03223, EC 2.5.1.3). Catalysed by thiamine-phosphate pyrophosphorylase: thiE (MTP37_02655).

Thiamine biosynthesis, archaea, AIR (+ NAD+) => TMP/TPP (module M00896, partly present):
(1) Glycine + NAD+ => ADP-5-ethyl-4-methylthiazole-2-carboxylate. Reaction R12026.
(2) ADP-5-ethyl-4-methylthiazole-2-carboxylate => 2-(2-Carboxy-4-methylthiazol-5-yl)ethyl phosphate. Reaction R10711.
(3) New starting compound: Aminoimidazole ribotide => 4-Amino-2-methyl-5-(phosphooxymethyl)pyrimidine. Aminoimidazole ribotide + S-Adenosyl-L-methionine <=> 4-Amino-2-methyl-5-(phosphooxymethyl)pyrimidine + 5'-Deoxyadenosine + L-Methionine + Formate + CO (R03472, EC 4.1.99.17). Catalysed by phosphomethylpyrimidine synthase: thiC (MTP37_02665).
(4) 4-Amino-2-methyl-5-(phosphooxymethyl)pyrimidine => 4-Amino-5-hydroxymethyl-2-methylpyrimidine diphosphate. Reaction R04509 (thiD), as in step 3 of module M00899.
(5) 4-Amino-5-hydroxymethyl-2-methylpyrimidine diphosphate + 2-(2-Carboxy-4-methylthiazol-5-yl)ethyl phosphate => Thiamin monophosphate. 4-Amino-5-hydroxymethyl-2-methylpyrimidine diphosphate + 2-(2-Carboxy-4-methylthiazol-5-yl)ethyl phosphate <=> Thiamin monophosphate + Diphosphate + CO2 (R10712, EC 2.5.1.3). Catalysed by thiamine-phosphate pyrophosphorylase: thiE.
(6) Thiamin monophosphate => Thiamin diphosphate. Reaction R00617.

Further reactions:
- Adenylyl-[sulfur-carrier protein] => Thiocarboxy-[sulfur-carrier protein]. [Enzyme]-S-sulfanylcysteine + Adenylyl-[sulfur-carrier protein] + Reduced acceptor <=> AMP + Thiocarboxy-[sulfur-carrier protein] + [Enzyme]-cysteine + Acceptor (R07461, EC 2.8.1.4). Catalysed by tRNA uracil 4-sulfurtransferase: thiI (MTP37_04360).
- Thiamin monophosphate => Thiamine. Thiamin monophosphate + H2O <=> Thiamine + Orthophosphate (R02135, EC 3.1.3.1, 3.1.3.100). Catalysed by alkaline phosphatase: MTP37_11475; ribosome biogenesis GTPase / thiamine phosphate phosphatase: rsgA (MTP37_07325).
- Thiamin diphosphate => Thiamin monophosphate. Thiamin diphosphate + H2O <=> Thiamin monophosphate + Orthophosphate (R00615, EC 3.6.1.-). Catalysed by ribosome biogenesis GTPase / thiamine phosphate phosphatase: rsgA.
- D-Glyceraldehyde 3-phosphate + Pyruvate => 1-Deoxy-D-xylulose 5-phosphate. Pyruvate + D-Glyceraldehyde 3-phosphate <=> 1-Deoxy-D-xylulose 5-phosphate + CO2 (R05636, EC 2.2.1.7). Catalysed by 1-deoxy-D-xylulose-5-phosphate synthase: dxs (MTP37_07095).

Modules complete in this genome:
- Thiamine salvage pathway, HMP/HET => TMP (M00899)
